Coenzyme metabolism > tetrapyrrol biosynthesis > uroporphyrinogen III formation > porphobilinogen deaminase
Malus domestica, MapMan bin assignment (PLAZA 5.0)

Identifier: 7.12.2.2
Parent bin: Coenzyme metabolism > tetrapyrrol biosynthesis > uroporphyrinogen III formation

Genes assigned to this bin (2):
- MD13G1004100
- MD16G1003400
